Organism: Sequoiadendron giganteum
Source: MapMan bin assignment (PLAZA 5.0)

Regulatory protein (2):
SEGI_18828 SEGI_39897

MapMan bin: External stimuli response > multi-stress
Identifier: 26.12
Parent bin: External stimuli response
Child terms with annotated genes: External stimuli response > multi-stress > regulatory protein (TSPO) (2)
